Alternate Carbon Metabolism in Lawsonia intracellularis PHE MN1 00
Subsystem of EMBL GEMs Lawsonia intracellularis PHE MN1 00, a genome-scale metabolic model of Lawsonia intracellularis PHE MN1 00. It holds 19 reactions and 24 genes.
The model file names no subsystems; reactions are grouped by the subsystem or pathway that their identifiers have in BiGG, VMH, KEGG or MetaCyc, so a group may be only a fragment of its pathway.

- D-Ribulose 5-phosphate <-> D-Arabinose 5-phosphate in the cytosol. Arabinose-5-phosphate isomerase (EC 5.3.1.13), encoded by WP_011526166.1.
- D Arabinose <-> D-Ribulose in the cytosol. L-fucose isomerase (EC 5.3.1.3), encoded by WP_011526318.1.
- H2O + Cyclic diguanosine monophosphate -> H+ + 5-Phosphoguanylyl(3->5)guanosine in the cytosol. 3,5-cyclic-nucleotide phosphodiesterase, encoded by WP_011526770.1 or WP_011526960.1 or WP_011527177.1.
- Glycerol 3-phosphate + NADP+ <-> Dihydroxyacetone phosphate + H+ + NADPH in the cytosol. Glycerol-3-phosphate dehydrogenase (NADP) (EC 1.1.1.94), encoded by WP_011526911.1.
- H+ + Hydroxypyruvate + NADH -> (R)-Glycerate + NAD+ in the cytosol. Hydroxypyruvate reductase (NADH) (EC 1.1.1.81), encoded by WP_011527126.1.
- Myo-Inositol + NADP+ <-> H+ + NADPH + 2-Inosose in the cytosol. Ketoinositol reductase, encoded by WP_011527331.1.
- ATP + CoA + Phenylacetic acid -> AMP + Phenylacetyl-CoA + Diphosphate in the cytosol. Phenylacetate-CoA ligase (EC 6.2.1.30), encoded by WP_011526718.1.
- D-Glucose 1-phosphate <-> D-Glucose 6-phosphate in the cytosol. Phosphoglucomutase (EC 5.4.2.5), encoded by WP_011527098.1.
- 6 H2O + Myo-Inositol hexakisphosphate -> Myo-Inositol + 6 Phosphate in the periplasm. Phytase (periplasm), encoded by WP_011526522.1.
- D-Mannose 1-phosphate <-> D-Mannose 6-phosphate in the cytosol. Phosphomannomutase (EC 5.4.2.8), encoded by WP_011526757.1 or WP_011527275.1.
- D-Mannose 6-phosphate <-> D-Fructose 6-phosphate in the cytosol. Mannose-6-phosphate isomerase (EC 5.3.1.8), encoded by WP_011526597.1 or WP_011527275.1.
- 2-Oxobutanoate + CoA + Ferredoxin (oxidized form 4:2) <-> CO2 + H+ + Propanoyl-CoA + Ferredoxin (reduced form 4:2) in the cytosol. Pyruvate synthase, encoded by WP_011526873.1 and WP_011526874.1 and WP_011526875.1 and WP_015353784.1.
- 4-Methyl-2-oxopentanoate + CoA + Ferredoxin (oxidized form 4:2) <-> CO2 + H+ + Isovaleryl-CoA + Ferredoxin (reduced form 4:2) in the cytosol. 4-methyl-2-oxopentaoate dehydrogenase (ferredoxin), encoded by WP_011526873.1 and WP_011526874.1 and WP_011526875.1 and WP_015353784.1.
- 3-Methyl-2-oxobutanoate + CoA + Ferredoxin (oxidized form 4:2) <-> CO2 + H+ + Isobutyryl-CoA + Ferredoxin (reduced form 4:2) in the cytosol. 3-methyl-2-oxobutanoate dehydrogenase (ferredoxin), encoded by WP_011526873.1 and WP_011526874.1 and WP_011526875.1 and WP_015353784.1.
- (S)-3-Methyl-2-oxopentanoate + CoA + Ferredoxin (oxidized form 4:2) <-> CO2 + H+ + 2-Methylbutanoyl-CoA + Ferredoxin (reduced form 4:2) in the cytosol. 3-methyl-2-oxopentanoate dehydrogenase (ferredoxin), encoded by WP_011526873.1 and WP_011526874.1 and WP_011526875.1 and WP_015353784.1.
- Phosphate + Propanoyl-CoA -> CoA + Propanoyl phosphate in the cytosol. Phosphate acetyltransferase (EC 2.3.1.8), encoded by WP_011526364.1.
- ADP + Propanoyl phosphate <-> ATP + Propionate (n-C3:0) in the cytosol. Propionate kinase (EC 2.7.2.15), encoded by WP_011526365.1.
- ATP + CoA + Propionate (n-C3:0) -> ADP + Phosphate + Propanoyl-CoA in the cytosol. Acetate-CoA ligase (ADP-forming) (EC 6.2.1.13), no gene assigned.
- UDPglucose <-> UDPgalactose in the cytosol. UDPglucose 4-epimerase (EC 5.1.3.2), encoded by WP_011526464.1 or WP_011526550.1 or WP_011527289.1 or WP_011527342.1.

Genes: WP_011526166.1, WP_011526318.1, WP_011526770.1, WP_011526960.1, WP_011527177.1, WP_011526911.1, WP_011527126.1, WP_011527331.1, WP_011526597.1, WP_011527275.1, WP_011526718.1, WP_011527098.1, WP_011526522.1, WP_011526757.1, WP_011526873.1, WP_011526874.1, WP_011526875.1, WP_015353784.1, WP_011526365.1, WP_011526364.1, WP_011526464.1, WP_011526550.1, WP_011527289.1, WP_011527342.1